Pathway: RNA degradation - Mycolicibacter hiberniae
KEGG pathway mhib03018
Organism: Mycolicibacter hiberniae (Prokaryotes > Bacteria > Actinomycetota > Mycolicibacter)
Genes are placed on KEGG's reference pathway by orthology. The organism may not use every step.
Class: Genetic Information Processing > Folding, sorting and degradation

[Genes]
ppk (MHIB_21190): polyphosphate kinase [K00937; EC 2.7.4.1]
pnp (MHIB_19830): polyribonucleotide nucleotidyltransferase [K00962; EC 2.7.7.8]
eno (MHIB_05290): enolase [K01689; EC 4.2.1.11]
rho (MHIB_07900): transcription termination factor Rho [K03628]
MHIB_30680: ATP-dependent DNA helicase RecQ [K03654; EC 5.6.2.4]
dnaK (MHIB_38650): molecular chaperone DnaK [K04043]
groL2 (MHIB_26460): 60 kDa chaperonin 2 [K04077; EC 5.6.1.7]
groL (MHIB_39520): 60 kDa chaperonin [K04077; EC 5.6.1.7]
deaD (MHIB_07350): ATP-dependent RNA helicase DeaD [K05592; EC 5.6.2.7]
MHIB_09180: hypothetical protein [K08300; EC 3.1.26.12]
rnj (MHIB_19480): ribonuclease J [K12574; EC 3.1.-.-]
ppk2 (MHIB_24220): polyphosphate kinase [K22468; EC 2.7.4.34]
